Organism: Rattus norvegicus (translated from human by orthology)
Evidence: text mining, prediction, high-throughput screens or automatic expansion of pathway diagrams; not curated as such by hand

Text-mined or predicted regulation:
1. Transcription factors without a cited paper, each regulates transcription of [this gene product]: Egr1, Ets1, Hnf4a, Zfp263 [PAZAR, DoRothEA confidence D]; Nrf1 [ENCODE-proximal]

Target: Rbm12b
Identifier: D3ZM54